# O-Antigen nucleotide sugar biosynthesis - Pectobacterium polonicum
KEGG pathway ppoo00541
Organism: Pectobacterium polonicum (Prokaryotes > Bacteria > Enterobacteria > Pectobacterium)
Genes are placed on KEGG's reference pathway by orthology. The organism may not use every step.
Only part of this genome's gene assignments is listed here.
Class: Metabolism > Glycan biosynthesis and metabolism

[ADP-LDmanHep biosynthesis, sedoheptulose-7P => ADP-LDmanHep (module M00064, complete in this genome)]
1) Sedoheptulose 7-phosphate <=> D-glycero-beta-D-manno-Heptose 7-phosphate (R05645, EC 5.3.1.28). Catalysed by D-sedoheptulose 7-phosphate isomerase: lpcA (LW347_16680).
2) D-glycero-beta-D-manno-Heptose 7-phosphate => D-glycero-beta-D-manno-Heptose 1,7-bisphosphate. ATP + D-glycero-beta-D-manno-Heptose 7-phosphate <=> ADP + D-glycero-beta-D-manno-Heptose 1,7-bisphosphate (R05646, EC 2.7.1.167). Catalysed by D-beta-D-heptose 7-phosphate kinase / D-beta-D-heptose 1-phosphate adenosyltransferase: hldE (LW347_17265).
3) D-glycero-beta-D-manno-Heptose 1,7-bisphosphate => D-glycero-beta-D-manno-Heptose 1-phosphate. D-glycero-beta-D-manno-Heptose 1,7-bisphosphate + H2O <=> D-glycero-beta-D-manno-Heptose 1-phosphate + Orthophosphate (R05647, EC 3.1.3.82). Catalysed by D-glycero-D-manno-heptose 1,7-bisphosphate phosphatase: gmhB (LW347_16955).
4) D-glycero-beta-D-manno-Heptose 1-phosphate => ADP-D-glycero-beta-D-manno-heptose. ATP + D-glycero-beta-D-manno-Heptose 1-phosphate <=> Diphosphate + ADP-D-glycero-beta-D-manno-heptose (R05644, EC 2.7.7.70). Catalysed by D-beta-D-heptose 7-phosphate kinase / D-beta-D-heptose 1-phosphate adenosyltransferase: hldE.
5) ADP-D-glycero-beta-D-manno-heptose <=> ADP-L-glycero-beta-D-manno-heptose (R05176, EC 5.1.3.20). Catalysed by ADP-L-glycero-D-manno-heptose 6-epimerase: rfaD (LW347_20765).

[CMP-KDO biosynthesis, ribulose-5P => CMP-KDO (module M00063, complete in this genome)]
1) D-Ribulose 5-phosphate <=> D-Arabinose 5-phosphate. D-Arabinose 5-phosphate <=> D-Ribulose 5-phosphate (R01530, EC 5.3.1.13). Catalysed by arabinose-5-phosphate isomerase: kdsD (LW347_01735).
2) D-Arabinose 5-phosphate => 3-Deoxy-D-manno-octulosonate 8-phosphate. 3-Deoxy-D-manno-octulosonate 8-phosphate + Orthophosphate <=> Phosphoenolpyruvate + D-Arabinose 5-phosphate + H2O (R03254, EC 2.5.1.55). Catalysed by 2-dehydro-3-deoxyphosphooctonate aldolase (KDO 8-P synthase): kdsA (LW347_10890).
3) 3-Deoxy-D-manno-octulosonate 8-phosphate => 3-Deoxy-D-manno-octulosonate. 3-Deoxy-D-manno-octulosonate 8-phosphate + H2O <=> 3-Deoxy-D-manno-octulosonate + Orthophosphate (R03350, EC 3.1.3.45). Catalysed by 3-deoxy-D-manno-octulosonate 8-phosphate phosphatase (KDO 8-P phosphatase): kdsC (LW347_01730).
4) 3-Deoxy-D-manno-octulosonate => CMP-3-deoxy-D-manno-octulosonate. CTP + 3-Deoxy-D-manno-octulosonate <=> Diphosphate + CMP-3-deoxy-D-manno-octulosonate (R03351, EC 2.7.7.38). Catalysed by 3-deoxy-manno-octulosonate cytidylyltransferase (CMP-KDO synthetase): kdsB (LW347_09260).

[Und-P-alpha-L-Ara4N biosynthesis, UDP-Glc => UDP-L-Ara4FN => Und-P-alpha-L-Ara4N (module M00761, complete in this genome)]
1) UDP-glucose => UDP-glucuronate. Reaction R00286.
2) UDP-glucuronate => UDP-L-Ara4O. UDP-glucuronate + NAD+ <=> UDP-L-Ara4O + CO2 + NADH + H+ (R07658, EC 1.1.1.305). Catalysed by UDP-4-amino-4-deoxy-L-arabinose formyltransferase / UDP-glucuronic acid dehydrogenase (UDP-4-keto-hexauronic acid decarboxylating): arnA (LW347_14885).
3) UDP-L-Ara4O => UDP-L-Ara4N. UDP-L-Ara4O + L-Glutamate <=> UDP-L-Ara4N + 2-Oxoglutarate (R07659, EC 2.6.1.87). Catalysed by UDP-4-amino-4-deoxy-L-arabinose-oxoglutarate aminotransferase: arnB (LW347_14895).
4) UDP-L-Ara4N => UDP-L-Ara4FN. 10-Formyltetrahydrofolate + UDP-L-Ara4N <=> Tetrahydrofolate + UDP-L-Ara4FN (R07660, EC 2.1.2.13). Catalysed by UDP-4-amino-4-deoxy-L-arabinose formyltransferase / UDP-glucuronic acid dehydrogenase (UDP-4-keto-hexauronic acid decarboxylating): arnA.
5) UDP-L-Ara4FN => Undecaprenyl phosphate alpha-L-Ara4FN. UDP-L-Ara4FN + di-trans,poly-cis-Undecaprenyl phosphate <=> Undecaprenyl phosphate alpha-L-Ara4FN + UDP (R07661, EC 2.4.2.53). Catalysed by undecaprenyl-phosphate 4-deoxy-4-formamido-L-arabinose transferase: arnC (LW347_14890).
6) Undecaprenyl phosphate alpha-L-Ara4FN => Undecaprenyl phosphate alpha-L-Ara4N. Reaction R07662.

[dTDP-L-Rha biosynthesis, Glc-1P => dTDP-L-Rha (module M00793, complete in this genome)]
1) D-Glucose 1-phosphate => dTDP-glucose. dTTP + D-Glucose 1-phosphate <=> Diphosphate + dTDP-glucose (R02328, EC 2.7.7.24). Catalysed by glucose-1-phosphate thymidylyltransferase: rfbA (LW347_07205).
2) dTDP-glucose => dTDP-4-oxo-6-deoxy-D-glucose. dTDP-glucose <=> dTDP-4-oxo-6-deoxy-D-glucose + H2O (R06513, EC 4.2.1.46). Catalysed by dTDP-glucose 4,6-dehydratase: rffG (LW347_20475).
3) dTDP-4-oxo-6-deoxy-D-glucose <=> dTDP-4-dehydro-beta-L-rhamnose (R06514, EC 5.1.3.13). Catalysed by dTDP-4-dehydrorhamnose 3,5-epimerase: rfbC (LW347_07200).
4) dTDP-4-dehydro-beta-L-rhamnose => dTDP-L-rhamnose. dTDP-L-rhamnose + NADP+ <=> dTDP-4-dehydro-beta-L-rhamnose + NADPH + H+ (R02777, EC 1.1.1.133). Catalysed by dTDP-4-dehydrorhamnose reductase: rfbD (LW347_07195).

[dTDP-D-Fuc4NAc biosynthesis, Glc-1P => dTDP-D-Fuc4NAc (module M01025, complete in this genome)]
1) D-Glucose 1-phosphate => dTDP-glucose. Reaction R02328 (rfbA), as in step 1 of module M00793.
2) dTDP-glucose => dTDP-4-oxo-6-deoxy-D-glucose. Reaction R06513 (rffG), as in step 2 of module M00793.
3) dTDP-4-oxo-6-deoxy-D-glucose => dTDP-4-amino-4,6-dideoxy-D-galactose. dTDP-4-amino-4,6-dideoxy-D-galactose + 2-Oxoglutarate <=> dTDP-4-oxo-6-deoxy-D-glucose + L-Glutamate (R04438, EC 2.6.1.59). Catalysed by dTDP-4-amino-4,6-dideoxygalactose transaminase: rffA (LW347_20465).
4) dTDP-4-amino-4,6-dideoxy-D-galactose => dTDP-4-acetamido-4,6-dideoxy-alpha-D-galactose. Acetyl-CoA + dTDP-4-amino-4,6-dideoxy-D-galactose <=> CoA + dTDP-4-acetamido-4,6-dideoxy-alpha-D-galactose (R10142, EC 2.3.1.210). Catalysed by dTDP-4-amino-4,6-dideoxy-D-galactose acyltransferase: wecD (LW347_20470).

[UDP-ManNAcA biosynthesis, UDP-GlcNAc => UDP-ManNAcA (module M01014, complete in this genome)]
1) UDP-N-acetyl-alpha-D-glucosamine <=> UDP-N-acetyl-D-mannosamine (R00420, EC 5.1.3.14). Catalysed by UDP-N-acetylglucosamine 2-epimerase (non-hydrolysing): wecB (LW347_20485).
2) UDP-N-acetyl-D-mannosamine => UDP-N-acetyl-D-mannosaminouronate. UDP-N-acetyl-D-mannosamine + 2 NAD+ + H2O <=> UDP-N-acetyl-D-mannosaminouronate + 2 NADH + 2 H+ (R03317, EC 1.1.1.336). Catalysed by UDP-N-acetyl-D-mannosaminuronic acid dehydrogenase: wecC (LW347_20480).

[GDP-DDmanHep biosynthesis, sedoheptulose-7P => GDP-DDmanHep (module M01028, partly present)]
1) Sedoheptulose 7-phosphate <=> D-glycero-alpha-D-manno-Heptose 7-phosphate (R09769, EC 5.3.1.28). Catalysed by D-sedoheptulose 7-phosphate isomerase: lpcA.
2) D-glycero-alpha-D-manno-Heptose 7-phosphate => D-glycero-alpha-D-manno-Heptose 1,7-bisphosphate. Reaction R09770.
3) D-glycero-alpha-D-manno-Heptose 1,7-bisphosphate => D-glycero-alpha-D-manno-Heptose 1-phosphate. D-glycero-alpha-D-manno-Heptose 1,7-bisphosphate + H2O <=> D-glycero-alpha-D-manno-Heptose 1-phosphate + Orthophosphate (R09771, EC 3.1.3.83). Catalysed by D-glycero-D-manno-heptose 1,7-bisphosphate phosphatase: gmhB.
4) D-glycero-alpha-D-manno-Heptose 1-phosphate => GDP-D-glycero-alpha-D-manno-heptose. Reaction R09772.

[Further reactions]
N-Acetyl-alpha-D-glucosamine 1-phosphate => UDP-N-acetyl-alpha-D-glucosamine. UTP + N-Acetyl-alpha-D-glucosamine 1-phosphate <=> Diphosphate + UDP-N-acetyl-alpha-D-glucosamine (R00416, EC 2.7.7.23). Catalysed by bifunctional UDP-N-acetylglucosamine pyrophosphorylase / glucosamine-1-phosphate N-acetyltransferase: glmU (LW347_21680).

[Modules complete in this genome]
CMP-KDO biosynthesis, ribulose-5P => CMP-KDO (M00063)
ADP-LDmanHep biosynthesis, sedoheptulose-7P => ADP-LDmanHep (M00064)
Und-P-alpha-L-Ara4N biosynthesis, UDP-Glc => UDP-L-Ara4FN => Und-P-alpha-L-Ara4N (M00761)
dTDP-L-Rha biosynthesis, Glc-1P => dTDP-L-Rha (M00793)
UDP-ManNAcA biosynthesis, UDP-GlcNAc => UDP-ManNAcA (M01014)
dTDP-D-Fuc4NAc biosynthesis, Glc-1P => dTDP-D-Fuc4NAc (M01025)
